L-serine biosynthesis in Aureobasidium pullulans EXF-150

Class: Amino-acid biosynthesis. Proteins placed by automatic annotation (unreviewed entries).

Sub-pathway: L-serine from 3-phospho-D-glycerate
Step 1 of 3: phosphoglycerate dehydrogenase (EC 1.1.1.95); 2-oxoglutarate reductase (EC 1.1.1.399). Genes: M438DRAFT_273017 (A0A074XRV8)
  (2R)-3-phosphoglycerate + NAD(+) = 3-phosphooxypyruvate + NADH + H(+) [RHEA:12641]
  (R)-2-hydroxyglutarate + NAD(+) = 2-oxoglutarate + NADH + H(+) [RHEA:49612]
Step 2 of 3: phosphoserine transaminase (EC 2.6.1.52). Genes: M438DRAFT_323298 (A0A074XAE6)
  O-phospho-L-serine + 2-oxoglutarate = 3-phosphooxypyruvate + L-glutamate [RHEA:14329]
  4-(phosphooxy)-L-threonine + 2-oxoglutarate = (R)-3-hydroxy-2-oxo-4-phosphooxybutanoate + L-glutamate [RHEA:16573]

Not placed at a step:
Other members. Genes: M438DRAFT_259269 (A0A074XVA4)
